Pathway: Ubiquinone and other terpenoid-quinone biosynthesis - Candidatus Chlamydia sanziniae
KEGG pathway csaz00130
Organism: Candidatus Chlamydia sanziniae (Prokaryotes > Bacteria > Chlamydiota > Chlamydia)
Derived from the reference map by orthology, which does not show that the pathway is active here.
Class: Metabolism > Metabolism of cofactors and vitamins

Reactions:
- 4-Hydroxybenzoate + all-trans-Polyprenyl diphosphate => 4-Hydroxy-3-polyprenylbenzoate. all-trans-Polyprenyl diphosphate + 4-Hydroxybenzoate <=> 4-Hydroxy-3-polyprenylbenzoate + Diphosphate (R05000, EC 2.5.1.39). Catalysed by 4-hydroxybenzoate polyprenyltransferase: Cs308_0842.
- 2-Methoxy-6-all-trans-polyprenyl-1,4-benzoquinol => 5-Methoxy-2-methyl-3-(all-trans-polyprenyl)benzene-1,4-diol. S-Adenosyl-L-methionine + 2-Methoxy-6-all-trans-polyprenyl-1,4-benzoquinol <=> S-Adenosyl-L-homocysteine + 5-Methoxy-2-methyl-3-(all-trans-polyprenyl)benzene-1,4-diol (R09737, EC 2.1.1.201). Catalysed by demethylmenaquinone methyltransferase / 2-methoxy-6-polyprenyl-1,4-benzoquinol methylase: Cs308_0140.
- Demethylmenaquinol => Menaquinol. Demethylmenaquinol + S-Adenosyl-L-methionine <=> Menaquinol + S-Adenosyl-L-homocysteine (R09736, EC 2.1.1.163). Catalysed by demethylmenaquinone methyltransferase / 2-methoxy-6-polyprenyl-1,4-benzoquinol methylase: Cs308_0140.
- 4-Hydroxy-3-polyprenylbenzoate => 2-Polyprenylphenol. 2-Polyprenylphenol + CO2 <=> 4-Hydroxy-3-polyprenylbenzoate (R04985, EC 4.1.1.98). Catalysed by flavin prenyltransferase: Cs308_0841.
- 3-[(1-Carboxyvinyl)oxy]benzoate => 6-Amino-6-deoxyfutalosine. S-Adenosyl-L-methionine + 3-[(1-Carboxyvinyl)oxy]benzoate + H2O <=> 6-Amino-6-deoxyfutalosine + L-Methionine + HCO3- (R10667, EC 2.5.1.120). Catalysed by aminodeoxyfutalosine synthase: Cs308_0138.
- Dehypoxanthine futalosine => Cyclic dehypoxanthine futalosine. Dehypoxanthine futalosine + S-Adenosyl-L-methionine <=> Cyclic dehypoxanthine futalosine + 5'-Deoxyadenosine + L-Methionine (R08588, EC 1.21.98.1). Catalysed by cyclic dehypoxanthinyl futalosine synthase: Cs308_0540.
- 2-Polyprenyl-6-methoxy-1,4-benzoquinone + S-Adenosyl-L-methionine <=> 2-Polyprenyl-3-methyl-6-methoxy-1,4-benzoquinone + S-Adenosyl-L-homocysteine (R08774). Catalysed by demethylmenaquinone methyltransferase / 2-methoxy-6-polyprenyl-1,4-benzoquinol methylase: Cs308_0140.
